Organism: Mus musculus (translated from human by orthology)

Regulation collected from pathway and interaction resources:
- Hnf4g acts on [this gene product] [SPIKE; PMID 8622695]
- Lman2 (Vesicular integral-membrane protein VIP36) activates [this gene product] [SIGNOR; PMID 20477988]
- Mmp11 (Stromelysin-3) acts on [this gene product] [HPRD, HPRD-phos; PMID 7523394]
- Signalling regulators without a cited paper, each acts on [this gene product]: Atm [SPIKE]
- Signalling regulators without a cited paper, each activates [this gene product]: Cebpb, Foxa1, Tp73 [Wang]
- Hnf4a (Hepatocyte nuclear factor 4-alpha) induces transcription of [this gene product] [ENCODE-distal, ENCODE-proximal, ExTRI, IntAct, PAZAR, DoRothEA confidence A; PMID 10330009, 9927755]
- Ar (Androgen receptor) regulates transcription of [this gene product] [HTRIdb; PMID 20610535]
- Ctnnb1 (Catenin beta-1) induces transcription of [this gene product] [TFactS; PMID 12782598]
- Foxm1 induces transcription of [this gene product] [ExTRI, NTNU.Curated; PMID 17526725]
- Transcription factors without a cited paper, each regulates transcription of [this gene product]: Hnf4g [ENCODE-distal, ENCODE-proximal, TFe, DoRothEA confidence A]
- Binding partners, no direction known: Adamts4 [HPRD, InnateDB; PMID 16099106]; Cela1 [HPRD, SPIKE; PMID 1079736, 6153632, 6191979, 16321984]; Ctrb1 [HPRD, SPIKE; PMID 6983488, 16189514]; Elane [HINT, HPRD, SPIKE; PMID 10867014, 15131125, 16321984, 17145710]; Prss1 [HINT, HPRD; PMID 11057674, 12860985]; Prss1l [HINT, HPRD; PMID 11057674, 12860985]; Prss3 [HINT, HPRD; PMID 11057674, 12860985]; Prss3l [HINT, HPRD; PMID 11057674, 12860985]; [this gene product] [DIP, HINT, HPRD, IntAct, Lit-BM-17; PMID 18923394, 22405009, 10543942, 10716194, 11057674, 16321984, 19232354, 20667823, 21909074, 27246852, 2785270, 32699193, 6332197, 6966283, 6976274, 6982267, 6983488]; Try10 [HINT, HPRD; PMID 11057674, 12860985]; Try4 [HINT, HPRD; PMID 11057674, 12860985]; Try5 [HINT, HPRD; PMID 11057674, 12860985]

Target: Serpina1c
Identifier: A0A0R4J0X5